[NiFe] hydrogenase maturation in Granulicella pectinivorans

Class: Protein modification. Proteins placed by automatic annotation (unreviewed entries).

Member. Genes: SAMN05421771_3371 (A0A1I6MR14)
  C-terminal L-cysteinyl-[HypE protein] + carbamoyl phosphate + ATP + H2O = C-terminal S-carboxamide-L-cysteinyl-[HypE protein] + AMP + phosphate + diphosphate + H(+) [RHEA:55636]
